A KEGG organism pathway
Organism: Keratinibaculum paraultunense (Prokaryotes > Bacteria > other Bacillota > Keratinibaculum)
Genes are placed on KEGG's reference pathway by orthology. The organism may not use every step.

## Interactions and regulation (reference wiring, genes placed by orthology)
* Key: -> activation, -| inhibition, => induced expression, =| repressed expression, --- binding, -+- dissociation, ..> indirect effect, -/- lost interaction, ... state change.
* Orthophosphate is linked to JL105_00180 [phoR] (relation type not given)
* JL105_00180 [phoR] -> JL105_00185 [phoB1]/JL105_07200 [phoB1] (phosphorylation)
* JL105_00185 [phoB1]/JL105_07200 [phoB1] => JL105_10245 [ALP]
* Copper is linked to JL105_02140 [cusS] (relation type not given)
* JL105_06120 [degS] -> JL105_06115 [degU] (phosphorylation)
* JL105_11260 [vicK] -> JL105_11265 [vicR] (phosphorylation)
* rpoN => JL105_04625 [pilA]
* JL105_10780 [braS] -> JL105_10785 [braR] (phosphorylation)
* JL105_10785 [braR] => JL105_10775 [bceA]; JL105_10770 [bceB]
* the complex of JL105_05310 [cheA] + JL105_00875 [mcp] group (JL105_00875 [mcp], JL105_00880 [mcp], JL105_01120 [mcp], JL105_08685 [mcp], JL105_09985 [mcp]) + JL105_05305 [cheW]/JL105_06125 [cheW] -> JL105_05365 [cheY]/JL105_07005 [cheY]; JL105_05315 [cheB] (phosphorylation)
* JL105_05315 [cheB] -| JL105_00875 [mcp] group (demethylation)
* JL105_05000 [cheR] -> JL105_00875 [mcp] group (methylation)
* JL105_06735 [vanSC]/JL105_07650 [vanSC]/JL105_07795 [vanSC] -> JL105_06740 [vanRC]/JL105_07655 [vanRC]/JL105_07800 [vanRC] (phosphorylation)
* JL105_06740 [vanRC]/JL105_07655 [vanRC]/JL105_07800 [vanRC] => JL105_07170 [vanW]
* L-Glutamine is linked to JL105_06020 [glnK]/JL105_10080 [glnK]/JL105_10330 [glnK] (relation type not given)
* JL105_06020 [glnK]/JL105_10080 [glnK]/JL105_10330 [glnK] -> JL105_06025 [glnL]/JL105_10075 [glnL]/JL105_10320 [glnL] (phosphorylation)
* JL105_06025 [glnL]/JL105_10075 [glnL]/JL105_10320 [glnL] => glsA
* flgM -| JL105_05290 [fliA]

## Genes
* JL105_00180: GHKL domain-containing protein [K07636; EC 2.7.13.3]
* JL105_00185: response regulator transcription factor [K07658]
* JL105_07200: response regulator transcription factor [K07658]
* JL105_10245: alkaline phosphatase [K01077; EC 3.1.3.1]
* JL105_00215: extracellular solute-binding protein [K02040]
* JL105_02140: hypothetical protein [K07644; EC 2.7.13.3]
* JL105_00435: flagellin [K02406]
* hag (JL105_08060): flagellin Hag [K02406]
* JL105_05290: FliA/WhiG family RNA polymerase sigma factor [K02405]
* JL105_05390: flagellar motor protein [K02556]
* JL105_11260: HAMP domain-containing protein [K07652; EC 2.7.13.3]
* JL105_11265: response regulator transcription factor [K07668]
* dnaA (JL105_00005): chromosomal replication initiator protein DnaA [K02313]
* JL105_10775: ABC transporter ATP-binding protein [K11631]
* JL105_10770: ABC transporter permease [K11632]
* JL105_10780: sensor histidine kinase [K19081; EC 2.7.13.3]
* JL105_10785: response regulator transcription factor [K19082]
* JL105_06735: HAMP domain-containing histidine kinase [K18350; EC 2.7.13.3]
* JL105_07650: HAMP domain-containing histidine kinase [K18350; EC 2.7.13.3]
* JL105_07795: HAMP domain-containing histidine kinase [K18350; EC 2.7.13.3]
* JL105_06740: response regulator transcription factor [K18349]
* JL105_07655: response regulator transcription factor [K18349]
* JL105_07800: response regulator transcription factor [K18349]
* JL105_07170: VanW family protein [K18346]
* JL105_07780: ABC transporter ATP-binding protein [K20485]
* spo0A (JL105_04820): sporulation transcription factor Spo0A [K07699]
* csrA (JL105_08075): carbon storage regulator CsrA [K03563]
* JL105_06120: sensor histidine kinase [K07777; EC 2.7.13.3]
* JL105_06115: response regulator transcription factor [K07692]
* JL105_01930: Flp family type IVb pilin [K02651]
* JL105_01935: Flp family type IVb pilin [K02651]
* cpaB (JL105_01955): Flp pilus assembly protein CpaB [K02279]
* JL105_01960: P-loop NTPase [K02282]
* JL105_01965: CpaF family protein [K02283; EC 7.4.2.8]
* JL105_01970: type II secretion system F family protein [K12510]
* JL105_01975: type II secretion system F family protein [K12511]
* JL105_10385: acetyl-CoA C-acetyltransferase [K00626; EC 2.3.1.9]
* rpoN (JL105_02755): RNA polymerase factor sigma-54 [K03092]
* JL105_04625: prepilin-type N-terminal cleavage/methylation domain-containing protein [K02650]
* JL105_05000: protein-glutamate O-methyltransferase CheR [K00575; EC 2.1.1.80]
* JL105_00875: methyl-accepting chemotaxis protein [K03406]
* JL105_00880: methyl-accepting chemotaxis protein [K03406]
* JL105_01120: methyl-accepting chemotaxis protein [K03406]
* JL105_08685: methyl-accepting chemotaxis protein [K03406]
* JL105_09985: methyl-accepting chemotaxis protein [K03406]
* JL105_05305: chemotaxis protein CheW [K03408]
* JL105_06125: purine-binding chemotaxis protein CheW [K03408]
* JL105_05310: chemotaxis protein CheA [K03407; EC 2.7.13.3]
* JL105_05365: response regulator [K03413]
* JL105_07005: response regulator [K03413]
* JL105_05315: chemotaxis response regulator protein-glutamate methylesterase [K03412; EC 3.1.1.61, 3.5.1.44]
* JL105_08875: Crp/Fnr family transcriptional regulator [K10914]
* JL105_06020: hypothetical protein [K07717; EC 2.7.13.3]
* JL105_10080: ATP-binding protein [K07717; EC 2.7.13.3]
* JL105_10330: hypothetical protein [K07717; EC 2.7.13.3]
* JL105_06025: response regulator [K07719]
* JL105_10075: DNA-binding domain-containing protein [K07719]
* JL105_10320: response regulator [K07719]
* glsA (JL105_07265): glutaminase A [K01425; EC 3.5.1.2]
* wecB (JL105_08300): UDP-N-acetylglucosamine 2-epimerase (non-hydrolyzing) [K01791; EC 5.1.3.14]
* flgM (JL105_08105): flagellar biosynthesis anti-sigma factor FlgM [K02398]

The pathway described above: Two-component system - Keratinibaculum paraultunense
KEGG pathway kpar02020
Class: Environmental Information Processing > Signal transduction
